Organism: Salegentibacter holothuriorum. Proteins placed by automatic annotation (unreviewed entries).

Sub-pathway: L-valine from pyruvate
Step 1 of 4: acetolactate synthase (EC 2.2.1.6). Genes: SAMN05660776_0853 (A0A1T5ATI5), SAMN05660776_0852 (A0A1T5AUF4)
  2 pyruvate + H(+) = (2S)-2-acetolactate + CO2 [RHEA:25249]
Step 2 of 4: ketol-acid reductoisomerase (NADP(+)) (EC 1.1.1.86); ketol-acid reductoisomerase [NAD(P)(+)] (EC 1.1.1.383). Genes: ilvC (SAMN05660776_0851, A0A1T5ATP5)
  (2R)-2,3-dihydroxy-3-methylbutanoate + NADP(+) = (2S)-2-acetolactate + NADPH + H(+) [RHEA:22068]
  (2R,3R)-2,3-dihydroxy-3-methylpentanoate + NADP(+) = (S)-2-ethyl-2-hydroxy-3-oxobutanoate + NADPH + H(+) [RHEA:13493]
Step 3 of 4: dihydroxy-acid dehydratase (EC 4.2.1.9). Genes: ilvD (SAMN05660776_0854, A0A1T5ATX3)
  (2R,3R)-2,3-dihydroxy-3-methylpentanoate = (S)-3-methyl-2-oxopentanoate + H2O [RHEA:27694]
  (2R)-2,3-dihydroxy-3-methylbutanoate = 3-methyl-2-oxobutanoate + H2O [RHEA:24809]

Pathway: L-valine biosynthesis (amino-acid biosynthesis) in Salegentibacter holothuriorum.
